esterified suberin biosynthesis

Organism: Zea mays CML333
Source: MaizeGDB_E2P2_CML333 E2P2 pathway table (computationally predicted pathway/genome database)

Reaction steps:
1. feruloyl-CoA + 16-hydroxypalmitate => coenzyme A + 16-feruloyloxypalmitate (EC 2.3.1.188; RXN-10749)
   enzyme: omega-hydroxypalmitate O-feruloyl transferase, encoded by Zm00026ab027310, Zm00026ab147510, Zm00026ab226190, Zm00026ab367160, Zm00026ab369400, Zm00026ab421210

Genes (6): Zm00026ab027310, Zm00026ab147510, Zm00026ab226190, Zm00026ab367160, Zm00026ab369400, Zm00026ab421210

Identifier: PWY-7120
Pathway class: Metabolic Clusters; Plant Cell Structures
Linked pathways: 16-hydroxypalmitate -> suberin monomers biosynthesis
Evidence in the reference record: experimental
References: PMID 19759341, 19846769, 17259262

Summary (from the reference record of this pathway):
Suberin is a polymeric plant cell wall constituent mainly found in the epidermal tissues of underground plant parts. Suberin consists of two domains, a polyaromatic and a polyaliphatic domain. The polyaromatics are predominately located within the primary cell wall, and the polyaliphatics are located between the primary cell wall and the plasmalemma. The two domains are supposed to be cross-linked. Esterification of the different aliphatic monomers to the aromatic components and glycerol may be an important means of achieving the cross-linking that is required to form a protective hydrophobic polymeric matrix [PMID 19846769].
